Organism: Saccharomyces cerevisiae RM11-1a. Proteins placed by automatic annotation (unreviewed entries).

Member: thymidylate synthase (EC 2.1.1.45). Genes: SCRG_01474 (B3LJC3)
  dUMP + (6R)-5,10-methylene-5,6,7,8-tetrahydrofolate = 7,8-dihydrofolate + dTMP [RHEA:12104]

Pathway: dTTP biosynthesis (pyrimidine metabolism) in Saccharomyces cerevisiae RM11-1a.
